Organism: Promicromonospora sukumoe. Proteins placed by automatic annotation (unreviewed entries).

Sub-pathway: L-tryptophan from chorismate
Step 2 of 5: anthranilate phosphoribosyltransferase (EC 2.4.2.18). Genes: trpD (FHX71_003035, A0A7W3JA49)
  N-(5-phospho-beta-D-ribosyl)anthranilate + diphosphate = 5-phospho-alpha-D-ribose 1-diphosphate + anthranilate [RHEA:11768]
Step 4 of 5: indole-3-glycerol-phosphate synthase (EC 4.1.1.48). Genes: trpC (FHX71_002609, A0A7W3J9A5)
  1-(2-carboxyphenylamino)-1-deoxy-D-ribulose 5-phosphate + H(+) = (1S,2R)-1-C-(indol-3-yl)glycerol 3-phosphate + CO2 + H2O [RHEA:23476]
Step 5 of 5: tryptophan synthase (EC 4.2.1.20). Genes: FHX71_001650 (A0A7W3J7G3), trpB (FHX71_002608, A0A7W3J9B9), trpA (FHX71_002607, A0A7W3PE43)
  (1S,2R)-1-C-(indol-3-yl)glycerol 3-phosphate + L-serine = D-glyceraldehyde 3-phosphate + L-tryptophan + H2O [RHEA:10532]

Pathway: L-tryptophan biosynthesis (amino-acid biosynthesis) in Promicromonospora sukumoe.
